Pathway: Polyketide sugar unit biosynthesis - Halanaeroarchaeum sulfurireducens HSR2
KEGG pathway hsu00523
Organism: Halanaeroarchaeum sulfurireducens HSR2 (Prokaryotes > Archaea > Methanobacteriota > Halanaeroarchaeum)
The steps and any description are KEGG's general ones. This genome's genes are matched to them by orthology.
Class: Metabolism > Metabolism of terpenoids and polyketides

dTDP-L-Rha biosynthesis, Glc-1P => dTDP-L-Rha (module M00793, partly present)
(1) D-Glucose 1-phosphate => dTDP-glucose. dTTP + D-Glucose 1-phosphate <=> Diphosphate + dTDP-glucose (R02328, EC 2.7.7.24). Catalysed by glucose-1-phosphate thymidylyltransferase: HLASF_0679, graD1 (HLASF_0888), graD2 (HLASF_0900), graD3 (HLASF_0902), graD4 (HLASF_1529); UDP-N-acetylglucosamine diphosphorylase / glucose-1-phosphate thymidylyltransferase / UDP-N-acetylgalactosamine diphosphorylase / glucosamine-1-phosphate N-acetyltransferase / galactosamine-1-phosphate N-acetyltransferase: glmU (HLASF_0890).
(2) dTDP-glucose => dTDP-4-oxo-6-deoxy-D-glucose. dTDP-glucose <=> dTDP-4-oxo-6-deoxy-D-glucose + H2O (R06513, EC 4.2.1.46). Catalysed by dTDP-glucose 4,6-dehydratase: rfbB2 (HLASF_0943).
(3) dTDP-4-oxo-6-deoxy-D-glucose => dTDP-4-dehydro-beta-L-rhamnose. Reaction R06514. No gene is listed for this step.
(4) dTDP-4-dehydro-beta-L-rhamnose => dTDP-L-rhamnose. Reaction R02777. No gene is listed for this step.
